Organism: Triticum aestivum
Source: MapMan bin assignment (PLAZA 5.0)

Genes assigned to this bin (3):
- LOC123189815 (sphingolipid delta(4)-desaturase DES1-like)
- LOC123053923 (sphingolipid delta(4)-desaturase DES1-like)
- LOC123046042 (sphingolipid delta(4)-desaturase DES1-like)

MapMan bin: Lipid metabolism > sphingolipid biosynthesis > delta-4 sphingolipid desaturase (DSD)
Identifier: 5.4.5
Parent bin: Lipid metabolism > sphingolipid biosynthesis
